Organism: Rattus norvegicus (translated from human by orthology)
Evidence: text mining, prediction, high-throughput screens or automatic expansion of pathway diagrams; not curated as such by hand

Text-mined or predicted regulation:
- Transcription factors without a cited paper, each regulates transcription of [this gene product]: Ets1, Hnf4a [PAZAR, DoRothEA confidence D]; F7EYG9 [ARACNe-GTEx, HOCOMOCO, ReMap, DoRothEA confidence B]

Target: Xaf1
Identifier: D3ZPQ3